AMP biosynthesis via salvage pathway in Vibrio gazogenes DSM 21264 = NBRC 103151

Class: Purine metabolism. Proteins placed by automatic annotation (unreviewed entries).

Sub-pathway: AMP from ADP
Step 1 of 1: adenylate kinase (EC 2.7.4.3). Genes: adk (SAMN02745781_02916, A0A1M5DKN9)
  AMP + ATP = 2 ADP [RHEA:12973]

Sub-pathway: AMP from adenine
Step 1 of 1: adenine phosphoribosyltransferase (EC 2.4.2.7). Genes: apt (SAMN02745781_03744, A0A1M5GC52)
  AMP + diphosphate = 5-phospho-alpha-D-ribose 1-diphosphate + adenine [RHEA:16609]
